Organism: Methanohalophilus mahii DSM 5219, genome GCF_000025865.1 (Euryarchaeota); 1 of 2 orthologous groups of one pathway present.

- AsnB, Asparagine synthetase B (glutamine-hydrolyzing) (COG0367; EC 6.3.5.4): MMAH_RS10325 (WP_172632577.1, 649 aa)
Not found in this genome: AsnA (COG2502)

Pathway or system: Asparagine biosynthesis.
